Lipopolysaccharide biosynthesis in Bradyrhizobium cajani

Class: Bacterial outer membrane biogenesis. Proteins placed by automatic annotation (unreviewed entries).

Member: 3-deoxy-8-phosphooctulonate synthase (EC 2.5.1.55). Genes: kdsA (GPL20_29540, A0A844TPE5)
  D-arabinose 5-phosphate + phosphoenolpyruvate + H2O = 3-deoxy-alpha-D-manno-2-octulosonate-8-phosphate + phosphate [RHEA:14053]
